Organism: Longilinea arvoryzae. Proteins placed by automatic annotation (unreviewed entries).

Member: purine-nucleoside phosphorylase (EC 2.4.2.1). Genes: LARV_02927 (A0A0S7BN21)
  a purine 2'-deoxy-D-ribonucleoside + phosphate = a purine nucleobase + 2-deoxy-alpha-D-ribose 1-phosphate [RHEA:36431]

Pathway: purine nucleoside salvage (purine metabolism) in Longilinea arvoryzae.
